Molybdopterin biosynthesis in Trabulsiella guamensis ATCC 49490

Class: Cofactor biosynthesis. Proteins placed by automatic annotation (unreviewed entries).

Member: molybdopterin synthase (EC 2.8.1.12). Genes: moaE (GTGU_03484, A0A084ZWZ5)
  2 [molybdopterin-synthase sulfur-carrier protein]-C-terminal-Gly-aminoethanethioate + cyclic pyranopterin phosphate + H2O = molybdopterin + 2 [molybdopterin-synthase sulfur-carrier protein]-C-terminal Gly-Gly + 2 H(+) [RHEA:26333]
Member: molybdopterin adenylyltransferase (EC 2.7.7.75). Genes: mog (GTGU_01720, A0A085AC14)
  molybdopterin + ATP + H(+) = adenylyl-molybdopterin + diphosphate [RHEA:31331]
Member: molybdopterin molybdotransferase (EC 2.10.1.1). Genes: moeA (GTGU_03535, A0A084ZU73)
  adenylyl-molybdopterin + molybdate = Mo-molybdopterin + AMP + H(+) [RHEA:35047]
Member: GTP 3',8-cyclase (EC 4.1.99.22). Genes: moaA (GTGU_03480, A0A084ZWZ1)
  GTP + AH2 + S-adenosyl-L-methionine = (8S)-3',8-cyclo-7,8-dihydroguanosine 5'-triphosphate + 5'-deoxyadenosine + L-methionine + A + H(+) [RHEA:49576]
Member: cyclic pyranopterin monophosphate synthase (EC 4.6.1.17). Genes: moaC (GTGU_03482, A0A084ZWZ3)
  (8S)-3',8-cyclo-7,8-dihydroguanosine 5'-triphosphate = cyclic pyranopterin phosphate + diphosphate [RHEA:49580]
Other members. Genes: moaB (GTGU_03481, A0A084ZWZ2), moaD (GTGU_03483, A0A084ZWZ4)
